# Exopolysaccharide biosynthesis - Thiomicrolovo immobilis
KEGG pathway timm00543
Organism: Thiomicrolovo immobilis (Prokaryotes > Bacteria > Campylobacterota > Thiomicrolovo)
The steps and any description are KEGG's general ones. This genome's genes are matched to them by orthology.
Only part of this genome's gene assignments is listed here.
Class: Metabolism > Glycan biosynthesis and metabolism

Extracellular polysaccharides or exopolysaccharides (EPS) are diverse macromolecules synthesized by microorganisms and secreted into the surrounding environment. Major parts of biofilms for bacterial communities are formed by exopolysaccharides, such as colonic acid, alginate, Psl polysaccharide, poly-N-acetyl-glucosamine and vibrio polysaccharide. Other examples of EPSs include amylovoran and stewartan in plant-pathogenic bacteria, as well as industrially used xanthan.

## Genes
  cysE (WCX72_04950): serine O-acetyltransferase [K00640; EC 2.3.1.30]
